Cysteine and methionine metabolism in Halostagnicola larsenii XH-48
Subsystem of KBase model GCF_000517625.1, a genome-scale metabolic model of Halostagnicola larsenii XH-48. It holds 14 reactions and 13 genes.
The model file names no subsystems; reactions are grouped by the subsystem or pathway that their identifiers have in BiGG, VMH, KEGG or MetaCyc, so a group may be only a fragment of its pathway.

1. acetyl-CoA:L-serine O-acetyltransferase (rxn00423_c0), EC 2.3.1.30
   Acetyl-CoA + L-Serine => CoA + O-Acetyl-L-serine  (cytosol)
   Genes: cysE

2. O3-acetyl-L-serine:hydrogen-sulfide 2-amino-2-carboxyethyltransferase (rxn00649_c0), EC 2.5.1.47, 2.5.1.65
   H2S + O-Acetyl-L-serine => Acetate + L-Cysteine  (cytosol)
   Genes: HALLA_RS06055

3. O4-succinyl-L-homoserine:hydrogen sulfide S-(3-amino-3-carboxypropyl)transferase (rxn05957_c0), EC 2.5.1.-, 2.5.1.48
   H2S + O-Succinyl-L-homoserine => Succinate + Homocysteine  (cytosol)
   Genes: HALLA_RS13125 and HALLA_RS02000

4. 5-Methyltetrahydropteroyltri-L-glutamate:L-homocysteine S-methyltransferase (rxn03052_c0), EC 2.1.1.14
   Homocysteine + 5-Methyltetrahydropteroyltri-L-glutamate <=> L-Methionine + Tetrahydropteroyltri-L-glutamate  (cytosol)
   Genes: HALLA_RS03980 and HALLA_RS07555 and HALLA_RS07560

5. ATP:L-methionine S-adenosyltransferase (rxn00126_c0), EC 2.5.1.6
   H2O + ATP + L-Methionine => Phosphate + PPi + S-Adenosyl-L-methionine + H+  (cytosol)
   Genes: HALLA_RS06020

6. S-adenosyl-L-methionine carboxy-lyase [(5-deoxy-5-adenosyl)(3-aminopropyl)methylsulfonium-forming] (rxn00127_c0), EC 4.1.1.50
   S-Adenosyl-L-methionine + H+ => CO2 + S-Adenosylmethioninamine  (cytosol)

7. S-Adenosylmethioninamine:putrescine 3-aminopropyltransferase (rxn01406_c0), EC 2.5.1.16
   Putrescine + S-Adenosylmethioninamine => H+ + 5-Methylthioadenosine + Spermidine  (cytosol)
   Genes: HALLA_RS10720

8. S-methyl-5'-thioadenosine:phosphate S-methyl-5-thio-alpha-D-ribosyl-transferase (rxn01022_c0), EC 2.4.2.28
   Phosphate + 5-Methylthioadenosine <=> Adenine + methylthioribose-1-phosphate  (cytosol)
   Genes: mtnP

9. L-methionine:oxidized-thioredoxin S-oxidoreductase (rxn06077_c0), EC 1.8.4.13, 1.8.4.14
   H2O + L-Methionine + trdox <=> L-Methionine S-oxide + trdrd  (cytosol)
   Genes: msrA

10. O-acetyl-L-homoserine acetate-lyase (L-homocysteine forming) (rxn06078_c0)
   H2S2O3 + O-Acetyl-L-homoserine + trdrd => Acetate + H+ + Sulfite + Homocysteine + trdox  (cytosol)
   Genes: HALLA_RS13125 and HALLA_RS02000

11. S-Adenosyl-L-homocysteine hydrolase (rxn00141_c0), EC 3.3.1.1
   H2O + S-Adenosyl-homocysteine <=> Homocysteine + Adenosine  (cytosol)
   Genes: HALLA_RS13365

12. 5-Methyltetrahydrofolate:L-homocysteine S-methyltransferase (rxn00693_c0), EC 2.1.1.13
   Homocysteine + 5-Methyltetrahydrofolate => L-Methionine + Tetrahydrofolate  (cytosol)

13. Acetyl-CoA:L-homoserine O-acetyltransferase (rxn01303_c0), EC 2.3.1.31
   Acetyl-CoA + L-Homoserine => CoA + O-Acetyl-L-homoserine  (cytosol)
   Genes: metX

14. O-acetyl-L-homoserine:hydrogen sulfide S-(3-amino-3-carboxypropyl)transferase (rxn00952_c0), EC 2.5.1.49, 4.2.99.10
   H2S + O-Acetyl-L-homoserine => Acetate + Homocysteine  (cytosol)
   Genes: HALLA_RS13125 and HALLA_RS02000